Glycerophospholipid metabolism in Aeribacillus pallidus

Class: Membrane lipid metabolism. Proteins placed by automatic annotation (unreviewed entries).

Member: glycerol-3-phosphate dehydrogenase [NAD(P)(+)] (EC 1.1.1.94); glycerol-3-phosphate dehydrogenase (NAD(+)) (EC 1.1.1.8). Genes: gpsA (AZI98_12395, A0A165XCA9)
  sn-glycerol 3-phosphate + NAD(+) = dihydroxyacetone phosphate + NADH + H(+) [RHEA:11092]
  sn-glycerol 3-phosphate + NADP(+) = dihydroxyacetone phosphate + NADPH + H(+) [RHEA:11096]
Member: heptaprenylglyceryl phosphate synthase (EC 2.5.1.n9). Genes: pcrB (AZI98_13565, A0A161ZRC2)
  sn-glycerol 1-phosphate + all-trans-heptaprenyl diphosphate = 3-heptaprenyl-sn-glycero-1-phosphate + diphosphate [RHEA:33495]
